FAD biosynthesis in Lichenicola cladoniae

Class: Cofactor biosynthesis. Proteins placed by automatic annotation (unreviewed entries).

Sub-pathway: FAD from FMN
Step 1 of 1: FAD synthase (EC 2.7.7.2); riboflavin kinase (EC 2.7.1.26). Genes: HN018_17310 (A0A6M8HJ26)
  FMN + ATP + H(+) = FAD + diphosphate [RHEA:17237]
  riboflavin + ATP = FMN + ADP + H(+) [RHEA:14357]
